A KEGG organism pathway
Organism: Caldimicrobium thiodismutans (Prokaryotes > Bacteria > Thermodesulfobacteriota > Caldimicrobium)
Projected from a reference pathway through KEGG orthologs, so not all of it need apply to this organism.

Reaction sequence 1:
(1) IMP => Xanthosine 5'-phosphate. IMP + NAD+ + H2O <=> Xanthosine 5'-phosphate + NADH + H+ (R01130, EC 1.1.1.205). Catalysed by IMP dehydrogenase: THC_1651.
(2) Xanthosine 5'-phosphate => GMP. ATP + Xanthosine 5'-phosphate + Ammonia <=> AMP + Diphosphate + GMP (R01230, EC 6.3.5.2). Catalysed by GMP synthase (glutamine-hydrolysing): THC_0827. Alternatively: ATP + Xanthosine 5'-phosphate + L-Glutamine + H2O <=> AMP + Diphosphate + GMP + L-Glutamate (R01231, EC 6.3.5.2). Catalysed by GMP synthase (glutamine-hydrolysing): THC_0827.
(3) GMP <=> GDP. ATP + GMP <=> ADP + GDP (R00332, EC 2.7.4.8). Catalysed by guanylate kinase: THC_0338.
(4) GDP <=> GTP. ATP + GDP <=> ADP + GTP (R00330, EC 2.7.4.6). Catalysed by nucleoside-diphosphate kinase: THC_1583.

Reaction sequence 2:
(1) IMP => N6-(1,2-Dicarboxyethyl)-AMP. GTP + IMP + L-Aspartate <=> GDP + Orthophosphate + N6-(1,2-Dicarboxyethyl)-AMP (R01135, EC 6.3.4.4). Catalysed by adenylosuccinate synthase: THC_1802.
(2) N6-(1,2-Dicarboxyethyl)-AMP => AMP. N6-(1,2-Dicarboxyethyl)-AMP <=> Fumarate + AMP (R01083, EC 4.3.2.2). Catalysed by adenylosuccinate lyase: THC_0948.
(3) AMP <=> ADP. ATP + AMP <=> 2 ADP (R00127, EC 2.7.4.3). Catalysed by adenylate kinase: THC_1064, THC_1699.
(4) ADP <=> ATP. ATP + NDP <=> ADP + Nucleoside triphosphate (R00331, EC 2.7.4.6). Catalysed by nucleoside-diphosphate kinase: THC_1583.

Reaction sequence 3 (genes listed for only part of it):
(1) 5-Phospho-alpha-D-ribose 1-diphosphate + L-Glutamine => 5-Phosphoribosylamine. 5-Phosphoribosylamine + Diphosphate + L-Glutamate <=> L-Glutamine + 5-Phospho-alpha-D-ribose 1-diphosphate + H2O (R01072, EC 2.4.2.14). Catalysed by amidophosphoribosyltransferase: THC_1104.
(2) 5-Phosphoribosylamine => 5'-Phosphoribosylglycinamide. ATP + 5-Phosphoribosylamine + Glycine <=> ADP + Orthophosphate + 5'-Phosphoribosylglycinamide (R04144, EC 6.3.4.13). Catalysed by phosphoribosylamine---glycine ligase: THC_0061.
(3) 5'-Phosphoribosylglycinamide => 5'-Phosphoribosyl-N-formylglycinamide. Reaction R04325 or R06974. No gene is listed for this step.
(4) 5'-Phosphoribosyl-N-formylglycinamide => 2-(Formamido)-N1-(5'-phosphoribosyl)acetamidine. ATP + 5'-Phosphoribosyl-N-formylglycinamide + L-Glutamine + H2O <=> ADP + Orthophosphate + 2-(Formamido)-N1-(5'-phosphoribosyl)acetamidine + L-Glutamate (R04463, EC 6.3.5.3). Catalysed by phosphoribosylformylglycinamidine synthase subunit PurQ / glutaminase: THC_0203; phosphoribosylformylglycinamidine synthase subunit PurSL: THC_1159.
(5) 2-(Formamido)-N1-(5'-phosphoribosyl)acetamidine => Aminoimidazole ribotide. ATP + 2-(Formamido)-N1-(5'-phosphoribosyl)acetamidine <=> ADP + Orthophosphate + Aminoimidazole ribotide (R04208, EC 6.3.3.1). Catalysed by phosphoribosylformylglycinamidine cyclo-ligase: THC_0070.
(6) Aminoimidazole ribotide => 5-Carboxyamino-1-(5-phospho-D-ribosyl)imidazole. ATP + Aminoimidazole ribotide + HCO3- <=> ADP + Orthophosphate + 5-Carboxyamino-1-(5-phospho-D-ribosyl)imidazole (R07404, EC 6.3.4.18). Catalysed by 5-(carboxyamino)imidazole ribonucleotide synthase: THC_0063.
(7) 5-Carboxyamino-1-(5-phospho-D-ribosyl)imidazole <=> 1-(5-Phospho-D-ribosyl)-5-amino-4-imidazolecarboxylate (R07405, EC 5.4.99.18). Catalysed by 5-(carboxyamino)imidazole ribonucleotide mutase: THC_0062.
(8) 1-(5-Phospho-D-ribosyl)-5-amino-4-imidazolecarboxylate <=> 1-(5'-Phosphoribosyl)-5-amino-4-(N-succinocarboxamide)-imidazole. ATP + 1-(5-Phospho-D-ribosyl)-5-amino-4-imidazolecarboxylate + L-Aspartate <=> ADP + Orthophosphate + 1-(5'-Phosphoribosyl)-5-amino-4-(N-succinocarboxamide)-imidazole (R04591, EC 6.3.2.6). Catalysed by phosphoribosylaminoimidazole-succinocarboxamide synthase: THC_0027.
(9) 1-(5'-Phosphoribosyl)-5-amino-4-(N-succinocarboxamide)-imidazole <=> 1-(5'-Phosphoribosyl)-5-amino-4-imidazolecarboxamide. 1-(5'-Phosphoribosyl)-5-amino-4-(N-succinocarboxamide)-imidazole <=> Fumarate + 1-(5'-Phosphoribosyl)-5-amino-4-imidazolecarboxamide (R04559, EC 4.3.2.2). Catalysed by adenylosuccinate lyase: THC_0948.
(10) 1-(5'-Phosphoribosyl)-5-amino-4-imidazolecarboxamide => 1-(5'-Phosphoribosyl)-5-formamido-4-imidazolecarboxamide. 10-Formyltetrahydrofolate + 1-(5'-Phosphoribosyl)-5-amino-4-imidazolecarboxamide <=> Tetrahydrofolate + 1-(5'-Phosphoribosyl)-5-formamido-4-imidazolecarboxamide (R04560, EC 2.1.2.3). Catalysed by phosphoribosylaminoimidazolecarboxamide formyltransferase / IMP cyclohydrolase: THC_1541.
(11) 1-(5'-Phosphoribosyl)-5-formamido-4-imidazolecarboxamide <=> IMP. IMP + H2O <=> 1-(5'-Phosphoribosyl)-5-formamido-4-imidazolecarboxamide (R01127, EC 3.5.4.10). Catalysed by phosphoribosylaminoimidazolecarboxamide formyltransferase / IMP cyclohydrolase: THC_1541.

Reaction sequence 4:
(1) ADP => dADP. dADP + Thioredoxin disulfide + H2O <=> Thioredoxin + ADP (R02017, EC 1.17.4.1). Catalysed by ribonucleoside-diphosphate reductase alpha chain: THC_0257.
(2) dADP <=> dATP. ATP + dADP <=> ADP + dATP (R01137, EC 2.7.4.6). Catalysed by nucleoside-diphosphate kinase: THC_1583.
(3) New starting compound: GDP => dGDP. dGDP + Thioredoxin disulfide + H2O <=> GDP + Thioredoxin (R02019, EC 1.17.4.1). Catalysed by ribonucleoside-diphosphate reductase alpha chain: THC_0257.
(4) dGDP <=> dGTP. ATP + dGDP <=> ADP + dGTP (R01857, EC 2.7.4.6). Catalysed by nucleoside-diphosphate kinase: THC_1583.
(5) New starting compound: CDP => dCDP. dCDP + Thioredoxin disulfide + H2O <=> Thioredoxin + CDP (R02024, EC 1.17.4.1). Catalysed by ribonucleoside-diphosphate reductase alpha chain: THC_0257.
(6) dCDP => dCTP. ATP + dCDP <=> ADP + dCTP (R02326, EC 2.7.4.6). Catalysed by nucleoside-diphosphate kinase: THC_1583.
(7) New starting compound: UDP => dUDP. dUDP + Thioredoxin disulfide + H2O <=> Thioredoxin + UDP (R02018, EC 1.17.4.1). Catalysed by ribonucleoside-diphosphate reductase alpha chain: THC_0257.
(8) dUDP => dUTP. ATP + dUDP <=> ADP + dUTP (R02331, EC 2.7.4.6). Catalysed by nucleoside-diphosphate kinase: THC_1583.

Reaction sequence 5 (genes listed for only part of it):
(1) AMP => IMP. Reaction R00181. No gene is listed for this step.
(2) IMP => Inosine. IMP + H2O <=> Inosine + Orthophosphate (R01126, EC 3.1.3.5). Catalysed by 5'/3'-nucleotidase: THC_1226.
(3) From the substrate of step 1: AMP => Adenosine. AMP + H2O <=> Adenosine + Orthophosphate (R00183, EC 3.1.3.5). Catalysed by 5'/3'-nucleotidase: THC_1226.
(4) Adenosine => Inosine. Adenosine + H2O <=> Inosine + Ammonia (R01560, EC 3.5.4.4). Catalysed by purine-nucleoside/S-methyl-5'-thioadenosine phosphorylase / adenosine deaminase: THC_0426.
(5) Inosine <=> Hypoxanthine. Inosine + Orthophosphate <=> Hypoxanthine + alpha-D-Ribose 1-phosphate (R01863, EC 2.4.2.1). Catalysed by purine-nucleoside phosphorylase: THC_0161; purine-nucleoside phosphorylase: THC_0744; purine-nucleoside/S-methyl-5'-thioadenosine phosphorylase / adenosine deaminase: THC_0426.
(6) Hypoxanthine => Xanthine. Reaction R01768 or R01769. No gene is listed for this step.
(7) Xanthine => Urate. Reaction R02103 or R02107. No gene is listed for this step.

Reaction sequence 6 (genes listed for only part of it):
(1) GMP => Guanosine. GMP + H2O <=> Guanosine + Orthophosphate (R01227, EC 3.1.3.5). Catalysed by 5'/3'-nucleotidase: THC_1226.
(2) Guanosine <=> Guanine. Guanosine + Orthophosphate <=> Guanine + alpha-D-Ribose 1-phosphate (R02147, EC 2.4.2.1). Catalysed by purine-nucleoside phosphorylase: THC_0161; purine-nucleoside phosphorylase: THC_0744; purine-nucleoside/S-methyl-5'-thioadenosine phosphorylase / adenosine deaminase: THC_0426.
(3) Guanine => Xanthine. Reaction R01676. No gene is listed for this step.
(4) Xanthine => Urate. Reaction R02103 or R02107. No gene is listed for this step.

Further reactions:
- D-Ribose 5-phosphate => 5-Phospho-alpha-D-ribose 1-diphosphate. ATP + D-Ribose 5-phosphate <=> AMP + 5-Phospho-alpha-D-ribose 1-diphosphate (R01049, EC 2.7.6.1). Catalysed by ribose-phosphate pyrophosphokinase: THC_0823.
- Hypoxanthine => IMP. IMP + Diphosphate <=> Hypoxanthine + 5-Phospho-alpha-D-ribose 1-diphosphate (R01132, EC 2.4.2.8). Catalysed by hypoxanthine phosphoribosyltransferase: THC_1442.
- Adenine <=> Deoxyadenosine. Deoxyadenosine + Orthophosphate <=> Adenine + 2-Deoxy-D-ribose 1-phosphate (R02557, EC 2.4.2.1). Catalysed by purine-nucleoside phosphorylase: THC_0161; purine-nucleoside phosphorylase: THC_0744.
- dAMP <=> dADP. ATP + dAMP <=> ADP + dADP (R01547, EC 2.7.4.3). Catalysed by adenylate kinase: THC_1064, THC_1699.
- dAMP <=> Deoxyadenosine. dAMP + H2O <=> Deoxyadenosine + Orthophosphate (R02088, EC 3.1.3.5). Catalysed by 5'/3'-nucleotidase: THC_1226.
- Deoxyinosine <=> Hypoxanthine. Deoxyinosine + Orthophosphate <=> Hypoxanthine + 2-Deoxy-D-ribose 1-phosphate (R02748, EC 2.4.2.1). Catalysed by purine-nucleoside phosphorylase: THC_0161; purine-nucleoside phosphorylase: THC_0744.
- Adenosine <=> Adenine. Adenosine + Orthophosphate <=> Adenine + alpha-D-Ribose 1-phosphate (R01561, EC 2.4.2.1). Catalysed by purine-nucleoside phosphorylase: THC_0161; purine-nucleoside phosphorylase: THC_0744; purine-nucleoside/S-methyl-5'-thioadenosine phosphorylase / adenosine deaminase: THC_0426.
- Xanthine => Xanthosine 5'-phosphate. Xanthosine 5'-phosphate + Diphosphate <=> Xanthine + 5-Phospho-alpha-D-ribose 1-diphosphate (R02142, EC 2.4.2.8). Catalysed by hypoxanthine phosphoribosyltransferase: THC_1442.
- Xanthosine 5'-phosphate => Xanthosine. Xanthosine 5'-phosphate + H2O <=> Xanthosine + Orthophosphate (R02719, EC 3.1.3.5). Catalysed by 5'/3'-nucleotidase: THC_1226.
- Xanthosine <=> Xanthine. Xanthosine + Orthophosphate <=> Xanthine + alpha-D-Ribose 1-phosphate (R02297, EC 2.4.2.1). Catalysed by purine-nucleoside phosphorylase: THC_0161; purine-nucleoside phosphorylase: THC_0744.
- ADP => P1,P4-Bis(5'-adenosyl)tetraphosphate. ADP + ATP <=> Orthophosphate + P1,P4-Bis(5'-adenosyl)tetraphosphate (R00126, EC 2.7.7.53). Catalysed by ATP adenylyltransferase: THC_1460.
- ATP => AMP. ATP + H2O <=> AMP + Diphosphate (R00087, EC 3.6.1.9). Catalysed by nucleoside triphosphate diphosphatase: THC_0562.
- Guanine => GMP. GMP + Diphosphate <=> Guanine + 5-Phospho-alpha-D-ribose 1-diphosphate (R01229, EC 2.4.2.8). Catalysed by hypoxanthine phosphoribosyltransferase: THC_1442.
- dGTP => dGMP. dGTP + H2O <=> dGMP + Diphosphate (R01855, EC 3.6.1.-). Catalysed by XTP/dITP diphosphohydrolase: THC_0427.
- dGMP <=> Deoxyguanosine. dGMP + H2O <=> Deoxyguanosine + Orthophosphate (R01968, EC 3.1.3.5). Catalysed by 5'/3'-nucleotidase: THC_1226.
- dGMP <=> dGDP. ATP + dGMP <=> ADP + dGDP (R02090, EC 2.7.4.8). Catalysed by guanylate kinase: THC_0338.
- N6-Succino-2-amino-2'-deoxyadenylate => dZMP. N6-Succino-2-amino-2'-deoxyadenylate <=> dZMP + Fumarate (R12851, EC 4.3.2.2). Catalysed by adenylosuccinate lyase: THC_0948.
- dZMP => dZDP. dZMP + ATP <=> dZDP + ADP (R12852, EC 2.7.4.8). Catalysed by guanylate kinase: THC_0338.
- dZDP => dZTP. dZDP + ATP <=> dZTP + ADP (R12853, EC 2.7.4.6). Catalysed by nucleoside-diphosphate kinase: THC_1583.
- Deoxyguanosine <=> Guanine. Deoxyguanosine + Orthophosphate <=> Guanine + 2-Deoxy-D-ribose 1-phosphate (R01969, EC 2.4.2.1). Catalysed by purine-nucleoside phosphorylase: THC_0161; purine-nucleoside phosphorylase: THC_0744.
- dGTP => Deoxyguanosine. dGTP + H2O <=> Deoxyguanosine + Triphosphate (R01856, EC 3.1.5.1). Catalysed by dGTPase: THC_1570.
- GTP => GMP. GTP + H2O <=> GMP + Diphosphate (R00426, EC 3.6.1.9). Catalysed by nucleoside triphosphate diphosphatase: THC_0562.
- GTP => Guanosine 3'-diphosphate 5'-triphosphate. ATP + GTP <=> AMP + Guanosine 3'-diphosphate 5'-triphosphate (R00429, EC 2.7.6.5). Catalysed by GTP diphosphokinase / guanosine-3',5'-bis(diphosphate) 3'-diphosphatase: THC_0580.
- Guanosine 3'-diphosphate 5'-triphosphate <=> Guanosine 3',5'-bis(diphosphate). Guanosine 3'-diphosphate 5'-triphosphate + H2O <=> Guanosine 3',5'-bis(diphosphate) + Orthophosphate (R03409, EC 3.6.1.11, 3.6.1.40). Catalysed by exopolyphosphatase / guanosine-5'-triphosphate,3'-diphosphate pyrophosphatase: THC_1650.
- Guanosine 3',5'-bis(diphosphate) <=> GDP. Guanosine 3',5'-bis(diphosphate) + H2O <=> GDP + Diphosphate (R00336, EC 3.1.7.2). Catalysed by GTP diphosphokinase / guanosine-3',5'-bis(diphosphate) 3'-diphosphatase: THC_0580.
- IDP <=> ITP. ATP + IDP <=> ADP + ITP (R00722, EC 2.7.4.6). Catalysed by nucleoside-diphosphate kinase: THC_1583.
- ITP => IMP. ITP + H2O <=> IMP + Diphosphate (R00720, EC 3.6.1.66). Catalysed by XTP/dITP diphosphohydrolase: THC_0427; nucleoside triphosphate diphosphatase: THC_0562.
- alpha-D-Ribose 1-phosphate <=> D-Ribose 5-phosphate (R01057, EC 5.4.2.2). Catalysed by phosphomannomutase / phosphoglucomutase: THC_1526.
- XTP => Xanthosine 5'-phosphate. XTP + H2O <=> Xanthosine 5'-phosphate + Diphosphate (R02720, EC 3.6.1.66). Catalysed by XTP/dITP diphosphohydrolase: THC_0427.
- dIDP <=> dITP. ATP + dIDP <=> ADP + dITP (R03530, EC 2.7.4.6). Catalysed by nucleoside-diphosphate kinase: THC_1583.
- dITP => 2'-Deoxyinosine 5'-phosphate. dITP + H2O <=> 2'-Deoxyinosine 5'-phosphate + Diphosphate (R03531, EC 3.6.1.66). Catalysed by XTP/dITP diphosphohydrolase: THC_0427.
- 2',3'-Cyclic AMP => 3'-AMP. 2',3'-Cyclic AMP + H2O <=> 3'-AMP (R03537, EC 3.1.4.16). Catalysed by 2',3'-cyclic-nucleotide 2'-phosphodiesterase: THC_1478.
- 3'-AMP => Adenosine. 3'-AMP + H2O <=> Adenosine + Orthophosphate (R01562, EC 3.1.3.6). Catalysed by 5'/3'-nucleotidase: THC_1226.
- 2',3'-Cyclic GMP => Guanosine 3'-phosphate. 2',3'-Cyclic GMP + H2O <=> Guanosine 3'-phosphate (R05135, EC 3.1.4.16). Catalysed by 2',3'-cyclic-nucleotide 2'-phosphodiesterase: THC_1478.
- Guanosine 3'-phosphate => Guanosine. Guanosine 3'-phosphate + H2O <=> Guanosine + Orthophosphate (R02148, EC 3.1.3.6). Catalysed by 5'/3'-nucleotidase: THC_1226.
- Sulfate => Adenylyl sulfate. ATP + Sulfate <=> Diphosphate + Adenylyl sulfate (R00529, EC 2.7.7.4). Catalysed by sulfate adenylyltransferase: THC_1309.
- Adenylyl sulfate => 3'-Phosphoadenylyl sulfate. ATP + Adenylyl sulfate <=> ADP + 3'-Phosphoadenylyl sulfate (R00509, EC 2.7.1.25). Catalysed by adenylylsulfate kinase: THC_1561.
- Adenylyl sulfate => P1,P4-Bis(5'-adenosyl)tetraphosphate. Adenylyl sulfate + ATP <=> Sulfate + P1,P4-Bis(5'-adenosyl)tetraphosphate (R01618, EC 2.7.7.53). Catalysed by ATP adenylyltransferase: THC_1460.

This pathway is Purine metabolism - Caldimicrobium thiodismutans.
KEGG pathway cthi00230
Class: Metabolism > Nucleotide metabolism

Modules complete in this genome:
- Adenine ribonucleotide biosynthesis, IMP => ADP,ATP (M00049)
- Guanine ribonucleotide biosynthesis, IMP => GDP,GTP (M00050)
- PRPP biosynthesis, ribose-5P => PRPP (M00005)
